Phosphatidylethanolamine biosynthesis in Ureibacillus antri

Class: Phospholipid metabolism. Proteins placed by automatic annotation (unreviewed entries).

Other members. Genes: EK386_01275 (A0A3S0PAJ8)
